GMP biosynthesis in Xenorhabdus stockiae

Class: Purine metabolism. Proteins placed by automatic annotation (unreviewed entries).

Sub-pathway: GMP from XMP (L-Gln route)
Step 1 of 1: GMP synthase (glutamine-hydrolyzing) (EC 6.3.5.2). Genes: guaA (Xsto_00988, A0A2D0KT97)
  XMP + L-glutamine + ATP + H2O = GMP + L-glutamate + AMP + diphosphate + 2 H(+) [RHEA:11680]
